Folate biosynthesis - Hyphomonas neptunium
KEGG pathway hne00790
Organism: Hyphomonas neptunium (Prokaryotes > Bacteria > Alphaproteobacteria > Hyphomonas)
Genes are placed on KEGG's reference pathway by orthology. The organism may not use every step.
Class: Metabolism > Metabolism of cofactors and vitamins

[Tetrahydrofolate biosynthesis, GTP => THF (module M00126, complete in this genome)]
1. GTP => Formamidopyrimidine nucleoside triphosphate. GTP + H2O <=> Formamidopyrimidine nucleoside triphosphate (R00428, EC 3.5.4.16). Catalysed by GTP cyclohydrolase IA: folE2 (HNE_3203).
2. Formamidopyrimidine nucleoside triphosphate => 2,5-Diaminopyrimidine nucleoside triphosphate. Formamidopyrimidine nucleoside triphosphate + H2O <=> 2,5-Diaminopyrimidine nucleoside triphosphate + Formate (R05046, EC 3.5.4.16). Catalysed by GTP cyclohydrolase IA: folE2.
3. 2,5-Diaminopyrimidine nucleoside triphosphate <=> 2,5-Diamino-6-(5'-triphosphoryl-3',4'-trihydroxy-2'-oxopentyl)-amino-4-oxopyrimidine (R05048, EC 3.5.4.16). Catalysed by GTP cyclohydrolase IA: folE2.
4. 2,5-Diamino-6-(5'-triphosphoryl-3',4'-trihydroxy-2'-oxopentyl)-amino-4-oxopyrimidine => 7,8-Dihydroneopterin 3'-triphosphate. 7,8-Dihydroneopterin 3'-triphosphate + H2O <=> 2,5-Diamino-6-(5'-triphosphoryl-3',4'-trihydroxy-2'-oxopentyl)-amino-4-oxopyrimidine (R04639, EC 3.5.4.16). Catalysed by GTP cyclohydrolase IA: folE2.
5. 7,8-Dihydroneopterin 3'-triphosphate => Dihydroneopterin phosphate. Reaction R04638. No gene is listed for this step.
6. Dihydroneopterin phosphate => 7,8-Dihydroneopterin. Reaction R04621. No gene is listed for this step.
  Alternative to steps 5-6: 7,8-Dihydroneopterin 3'-triphosphate => 7,8-Dihydroneopterin. 7,8-Dihydroneopterin 3'-triphosphate + 3 H2O <=> 7,8-Dihydroneopterin + 3 Orthophosphate (R04620, EC 3.1.3.1). Catalysed by alkaline phosphatase: HNE_3483; alkaline phosphatase D: HNE_0308, phoD1 (HNE_1260), HNE_2455, phoD2 (HNE_3501).
7. 7,8-Dihydroneopterin => 6-(Hydroxymethyl)-7,8-dihydropterin. 7,8-Dihydroneopterin <=> Glycolaldehyde + 6-(Hydroxymethyl)-7,8-dihydropterin (R03504, EC 4.1.2.25). Catalysed by 7,8-dihydroneopterin aldolase/epimerase/oxygenase: folB (HNE_2365).
8. 6-(Hydroxymethyl)-7,8-dihydropterin => 6-Hydroxymethyl-7,8-dihydropterin diphosphate. ATP + 6-(Hydroxymethyl)-7,8-dihydropterin <=> AMP + 6-Hydroxymethyl-7,8-dihydropterin diphosphate (R03503, EC 2.7.6.3). Catalysed by 2-amino-4-hydroxy-6-hydroxymethyldihydropteridine diphosphokinase: folK (HNE_2364).
9. From the product of step 7: 6-(Hydroxymethyl)-7,8-dihydropterin => Dihydropteroate. 6-(Hydroxymethyl)-7,8-dihydropterin + 4-Aminobenzoate <=> Dihydropteroate + H2O (R03066, EC 2.5.1.15). Catalysed by dihydropteroate synthase: folP (HNE_2366).
10. From the product of step 8: 6-Hydroxymethyl-7,8-dihydropterin diphosphate => Dihydropteroate. 6-Hydroxymethyl-7,8-dihydropterin diphosphate + 4-Aminobenzoate <=> Diphosphate + Dihydropteroate (R03067, EC 2.5.1.15). Catalysed by dihydropteroate synthase: folP.
11. Dihydropteroate => Dihydrofolate. ATP + Dihydropteroate + L-Glutamate <=> ADP + Orthophosphate + Dihydrofolate (R02237, EC 6.3.2.12, 6.3.2.17). Catalysed by dihydrofolate synthase / folylpolyglutamate synthase: HNE_3472.
12. Dihydrofolate <=> Tetrahydrofolate. Tetrahydrofolate + NAD+ <=> Dihydrofolate + NADH + H+ (R00936, EC 1.5.1.3). Catalysed by dihydrofolate reductase: folA (HNE_0463). Alternatively: Tetrahydrofolate + NADP+ <=> Dihydrofolate + NADPH + H+ (R00939, EC 1.5.1.3). Catalysed by dihydrofolate reductase: folA.

[PreQ1 biosynthesis, GTP => 7-Aminomethyl-7-deazaguanine (module M00988, complete in this genome)]
1. GTP => Formamidopyrimidine nucleoside triphosphate. Reaction R00428 (folE2), as in step 1 of module M00126.
2. Formamidopyrimidine nucleoside triphosphate => 2,5-Diaminopyrimidine nucleoside triphosphate. Reaction R05046 (folE2), as in step 2 of module M00126.
3. 2,5-Diaminopyrimidine nucleoside triphosphate => 2,5-Diamino-6-(5'-triphosphoryl-3',4'-trihydroxy-2'-oxopentyl)-amino-4-oxopyrimidine. Reaction R05048 (folE2), as in step 3 of module M00126.
4. 2,5-Diamino-6-(5'-triphosphoryl-3',4'-trihydroxy-2'-oxopentyl)-amino-4-oxopyrimidine => 7,8-Dihydroneopterin 3'-triphosphate. Reaction R04639 (folE2), as in step 4 of module M00126.
5. 7,8-Dihydroneopterin 3'-triphosphate => 6-Carboxy-5,6,7,8-tetrahydropterin. 7,8-Dihydroneopterin 3'-triphosphate + H2O <=> 6-Carboxy-5,6,7,8-tetrahydropterin + Acetaldehyde + Triphosphate (R09959, EC 4.1.2.50). Catalysed by 6-pyruvoyltetrahydropterin/6-carboxytetrahydropterin synthase: HNE_0533.
6. 6-Carboxy-5,6,7,8-tetrahydropterin => 7-Carboxy-7-carbaguanine. 6-Carboxy-5,6,7,8-tetrahydropterin <=> 7-Carboxy-7-carbaguanine + Ammonia (R10002, EC 4.3.99.3). Catalysed by 7-carboxy-7-deazaguanine synthase: HNE_0532.
7. 7-Carboxy-7-carbaguanine => 7-Cyano-7-carbaguanine. 2 ATP + Ammonia + 7-Carboxy-7-carbaguanine <=> 2 AMP + 2 Diphosphate + 7-Cyano-7-carbaguanine (R09978, EC 6.3.4.20). Catalysed by 7-cyano-7-deazaguanine synthase: exsB (HNE_0531), HNE_2538.
8. 7-Cyano-7-carbaguanine => 7-Aminomethyl-7-carbaguanine. 7-Aminomethyl-7-carbaguanine + 2 NADP+ <=> 7-Cyano-7-carbaguanine + 2 NADPH + 2 H+ (R07605, EC 1.7.1.13). Catalysed by 7-cyano-7-deazaguanine reductase: folE1 (HNE_1855).

[Molybdenum cofactor biosynthesis, GTP => molybdenum cofactor (module M00880, complete in this genome)]
1. GTP => (8S)-3',8-Cyclo-7,8-dihydroguanosine 5'-triphosphate. GTP + S-Adenosyl-L-methionine + Reduced acceptor <=> (8S)-3',8-Cyclo-7,8-dihydroguanosine 5'-triphosphate + 5'-Deoxyadenosine + L-Methionine + Acceptor (R09394, EC 4.1.99.22). Catalysed by GTP 3',8-cyclase: moaA1 (HNE_1069), moaA2 (HNE_1557).
2. (8S)-3',8-Cyclo-7,8-dihydroguanosine 5'-triphosphate => Precursor Z. (8S)-3',8-Cyclo-7,8-dihydroguanosine 5'-triphosphate + H2O <=> Precursor Z + Diphosphate (R11372, EC 4.6.1.17). Catalysed by cyclic pyranopterin monophosphate synthase: moaC1 (HNE_1065), moaC2 (HNE_1552).
3. Precursor Z => Molybdopterin. Precursor Z + 2 Thiocarboxy-[sulfur-carrier protein] <=> Molybdopterin + 2 Sulfur-carrier protein (R09395, EC 2.8.1.12). Catalysed by molybdopterin synthase catalytic subunit: moaE1 (HNE_1067), moaE2 (HNE_1550).
4. Molybdopterin => Adenylated molybdopterin. ATP + Molybdopterin <=> Diphosphate + Adenylated molybdopterin (R09726, EC 2.7.7.75). Catalysed by molybdopterin adenylyltransferase: moaB1 (HNE_1066), moaB2 (HNE_1551).
5. Adenylated molybdopterin => Molybdoenzyme molybdenum cofactor. Adenylated molybdopterin + Molybdate <=> Molybdoenzyme molybdenum cofactor + AMP + H2O (R09735, EC 2.10.1.1). Catalysed by molybdopterin molybdotransferase: moeA1 (HNE_1553), moeA2 (HNE_1574).

[Further reactions]
  GTP => 2,5-Diamino-6-(5-phospho-D-ribosylamino)pyrimidin-4(3H)-one. GTP + 4 H2O <=> Formate + 2,5-Diamino-6-(5-phospho-D-ribosylamino)pyrimidin-4(3H)-one + 2 Orthophosphate (R00425, EC 3.5.4.25). Catalysed by 3,4-dihydroxy 2-butanone 4-phosphate synthase / GTP cyclohydrolase II: ribAB (HNE_2056).
  7,8-Dihydroneopterin 3'-triphosphate => 6-Pyruvoyltetrahydropterin. 7,8-Dihydroneopterin 3'-triphosphate <=> 6-Pyruvoyltetrahydropterin + Triphosphate (R04286, EC 4.2.3.12). Catalysed by 6-pyruvoyltetrahydropterin/6-carboxytetrahydropterin synthase: HNE_0533.
  7,8-Dihydroneopterin => 7,8-Dihydroxanthopterin. 7,8-Dihydroneopterin + Oxygen <=> 7,8-Dihydroxanthopterin + Formate + Glycolaldehyde (R11037, EC 1.13.11.81). Catalysed by 7,8-dihydroneopterin aldolase/epimerase/oxygenase: folB.
  7,8-Dihydroneopterin <=> 7,8-Dihydromonapterin (R11073, EC 5.1.99.8). Catalysed by 7,8-dihydroneopterin aldolase/epimerase/oxygenase: folB.
  Dihydrofolate <=> Folate. Dihydrofolate + NAD+ <=> Folate + NADH + H+ (R02235, EC 1.5.1.3). Catalysed by dihydrofolate reductase: folA.
  Folate => Tetrahydrofolate. Tetrahydrofolate + 2 NAD+ <=> Folate + 2 NADH + 2 H+ (R00937, EC 1.5.1.3). Catalysed by dihydrofolate reductase: folA.
  Tetrahydrofolate <=> THF-L-glutamate. ATP + Tetrahydrofolate + L-Glutamate <=> ADP + Orthophosphate + THF-L-glutamate (R00942, EC 6.3.2.17). Catalysed by dihydrofolate synthase / folylpolyglutamate synthase: HNE_3472.
  Folate => Tetrahydrofolate. Tetrahydrofolate + 2 NADP+ <=> Folate + 2 NADPH + 2 H+ (R00940, EC 1.5.1.3). Catalysed by dihydrofolate reductase: folA.
  Dihydrofolate <=> Folate. Dihydrofolate + NADP+ <=> Folate + NADPH + H+ (R02236, EC 1.5.1.3). Catalysed by dihydrofolate reductase: folA.
  Tetrahydrobiopterin => 4a-Hydroxytetrahydrobiopterin. L-Phenylalanine + Tetrahydrobiopterin + Oxygen <=> L-Tyrosine + 4a-Hydroxytetrahydrobiopterin (R07211, EC 1.14.16.1). Catalysed by phenylalanine-4-hydroxylase: phhA (HNE_1395).
  4a-Hydroxytetrahydrobiopterin => Dihydrobiopterin. 4a-Hydroxytetrahydrobiopterin <=> Dihydrobiopterin + H2O (R04734, EC 4.2.1.96). Catalysed by 4a-hydroxytetrahydrobiopterin dehydratase: HNE_3096.
  7,8-Dihydrobiopterin => Tetrahydrobiopterin. Tetrahydrobiopterin + NADP+ <=> 7,8-Dihydrobiopterin + NADPH + H+ (R11765, EC 1.5.1.3). Catalysed by dihydrofolate reductase: folA.
  Chorismate => 4-Amino-4-deoxychorismate. Chorismate + L-Glutamine <=> 4-Amino-4-deoxychorismate + L-Glutamate (R01716, EC 2.6.1.85). Catalysed by para-aminobenzoate synthetase component II: pabA (HNE_2368); para-aminobenzoate synthetase component I: pabB (HNE_2369).
  THF-polyglutamate <=> THF-polyglutamate. ATP + THF-polyglutamate(n) + L-Glutamate <=> ADP + Orthophosphate + THF-polyglutamate(n+1) (R04241, EC 6.3.2.17). Catalysed by dihydrofolate synthase / folylpolyglutamate synthase: HNE_3472.

[Modules complete in this genome]
  Tetrahydrofolate biosynthesis, GTP => THF (M00126)
  Molybdenum cofactor biosynthesis, GTP => molybdenum cofactor (M00880)
  PreQ1 biosynthesis, GTP => 7-Aminomethyl-7-deazaguanine (M00988)
